Riboflavin biosynthesis in Skermanella aerolata

Class: Cofactor biosynthesis. Proteins placed by automatic annotation (unreviewed entries).

Sub-pathway: 2-hydroxy-3-oxobutyl phosphate from D-ribulose 5-phosphate
Step 1 of 1: 3,4-dihydroxy-2-butanone-4-phosphate synthase (EC 4.1.99.12). Genes: ribB (SAE02_72140, A0A512E302)
  D-ribulose 5-phosphate = (2S)-2-hydroxy-3-oxobutyl phosphate + formate + H(+) [RHEA:18457]

Sub-pathway: 5-amino-6-(D-ribitylamino)uracil from GTP
Step 1 of 4: GTP cyclohydrolase II (EC 3.5.4.25). Genes: ribA (SAE02_23110, A0A512DNU7)
  GTP + 4 H2O = 2,5-diamino-6-hydroxy-4-(5-phosphoribosylamino)-pyrimidine + formate + 2 phosphate + 3 H(+) [RHEA:23704]
Step 2 of 4: diaminohydroxyphosphoribosylaminopyrimidine deaminase (EC 3.5.4.26); 5-amino-6-(5-phosphoribosylamino)uracil reductase (EC 1.1.1.193). Genes: SAE02_62490 (A0A512E049)
  2,5-diamino-6-hydroxy-4-(5-phosphoribosylamino)-pyrimidine + H2O + H(+) = 5-amino-6-(5-phospho-D-ribosylamino)uracil + NH4(+) [RHEA:21868]
  5-amino-6-(5-phospho-D-ribitylamino)uracil + NADP(+) = 5-amino-6-(5-phospho-D-ribosylamino)uracil + NADPH + H(+) [RHEA:17845]

Sub-pathway: riboflavin from 2-hydroxy-3-oxobutyl phosphate and 5-amino-6-(D-ribitylamino)uracil
Step 1 of 2: 6,7-dimethyl-8-ribityllumazine synthase (EC 2.5.1.78). Genes: ribH (SAE02_72130, A0A512E2X7)
  (2S)-2-hydroxy-3-oxobutyl phosphate + 5-amino-6-(D-ribitylamino)uracil = 6,7-dimethyl-8-(1-D-ribityl)lumazine + phosphate + 2 H2O + H(+) [RHEA:26152]
